Photosystem II in Erythranthe guttata

Organism: Erythranthe guttata. PlantSEED functional roles with their genes and reactions; genes were assigned by protein similarity to curated Arabidopsis enzymes.

Photosystem II CP22 protein PsbS
  genes: Migut.N03279.1, Migut.C01123.1
  2 H2O + 2 Plastoquinone A + 4 hn <=> O2 + 2 Plastoquinol-9
Photosystem II oxygen evolving complex protein PsbP
  genes: Migut.H01272.1, Migut.M00114.1
  2 H2O + 2 Plastoquinone A + 4 hn <=> O2 + 2 Plastoquinol-9
Photosystem II oxygen evolving complex protein PsbQ
  genes: Migut.M01264.1
  2 H2O + 2 Plastoquinone A + 4 hn <=> O2 + 2 Plastoquinol-9
Photosystem II protein Psb27
  genes: Migut.H01055.1
  2 H2O + 2 Plastoquinone A + 4 hn <=> O2 + 2 Plastoquinol-9
Photosystem II protein PsbJ
  genes: Migut.N00910.1
  2 H2O + 2 Plastoquinone A + 4 hn <=> O2 + 2 Plastoquinol-9
Photosystem II protein PsbK
  genes: Migut.D01333.1, Migut.G00430.1
  2 H2O + 2 Plastoquinone A + 4 hn <=> O2 + 2 Plastoquinol-9
Photosystem II protein PsbM
  genes: Migut.N00917.1, Migut.H02227.1, Migut.D01418.1, Migut.H02228.1
  2 H2O + 2 Plastoquinone A + 4 hn <=> O2 + 2 Plastoquinol-9
Photosystem II protein PsbN
  genes: Migut.I00398.1
  2 H2O + 2 Plastoquinone A + 4 hn <=> O2 + 2 Plastoquinol-9
Photosystem II protein PsbTn
  genes: Migut.D00609.1, Migut.N02326.1
  2 H2O + 2 Plastoquinone A + 4 hn <=> O2 + 2 Plastoquinol-9
Photosystem II protein PsbX
  genes: Migut.L01545.1, Migut.J00948.1
  2 H2O + 2 Plastoquinone A + 4 hn <=> O2 + 2 Plastoquinol-9
Photosystem II protein PsbY
  genes: Migut.E00226.1
  2 H2O + 2 Plastoquinone A + 4 hn <=> O2 + 2 Plastoquinol-9
Photosystem II protein PsbZ
  genes: Migut.M00584.1, Migut.D01347.1, Migut.J01358.1
  2 H2O + 2 Plastoquinone A + 4 hn <=> O2 + 2 Plastoquinol-9
Photosystem II stability/assembly factor HCF136/Ycf48
  genes: Migut.E00699.1
  2 H2O + 2 Plastoquinone A + 4 hn <=> O2 + 2 Plastoquinol-9
Putative chaperon-like protein Ycf39 for quinone binding in Photosystem II
  genes: Migut.B00021.1
  2 H2O + 2 Plastoquinone A + 4 hn <=> O2 + 2 Plastoquinol-9

Class: Energy

MetaCyc pathways covered: photosynthesis light reactions